Organism: Sedimentisphaera salicampi ST-PulAB-D4, genome GCF_002117005.1 (Planctomycetota); 8 of 18 orthologous groups of one pathway present.

- GpsA, Glycerol-3-phosphate dehydrogenase (COG0240; EC 1.1.1.94): STSP1_RS06695 (WP_161491649.1, 333 aa)
- Dxr, 1-deoxy-D-xylulose 5-phosphate reductoisomerase (COG0743; EC 1.1.1.267): STSP1_RS03910 (WP_085755096.1, 382 aa)
- IspA, Geranylgeranyl pyrophosphate synthase (COG0142; EC 2.5.1.10): STSP1_RS09240 (WP_085756065.1, 299 aa), STSP1_RS12265 (WP_161491738.1, 279 aa)
- IspD, 2-C-methyl-D-erythritol 4-phosphate cytidylyltransferase (COG1211; EC 2.7.7.60): STSP1_RS10105 (WP_085756218.1, 243 aa)
- IspE, 4-diphosphocytidyl-2-C-methyl-D-erythritol 2-phosphate synthase (COG1947; EC 2.7.1.148): STSP1_RS07355 (WP_085755736.1, 316 aa)
- IspF, 2-C-methyl-D-erythritol 2,4-cyclodiphosphate synthase (COG0245; EC 4.6.1.12): STSP1_RS03860 (WP_085755086.1, 171 aa)
- IspG, 4-hydroxy-3-methylbut-2-enyl diphosphate synthase IspG/GcpE (COG0821; EC 1.17.7.1;EC 1.17.7.3): STSP1_RS04245 (WP_085755157.1, 358 aa)
- IspH, 4-Hydroxy-3-methylbut-2-enyl diphosphate reductase IspH (COG0761; EC 1.17.7.4): STSP1_RS09085 (WP_085756036.1, 277 aa)
Not found in this genome: GlpA (COG0578), DAK1 (COG2376), GldA (COG0371), PksG (COG3425), HMG1 (COG1257), ERG12 (COG1577), ERG8 (COG3890), MVD1 (COG3407), Idi (COG1443), LldD (COG1304)

Pathway or system: Isoprenoid biosynthesis.
